A KEGG organism pathway
Organism: Bacillus haimaensis (Prokaryotes > Bacteria > Bacilli > Bacillus)
Genes are placed on KEGG's reference pathway by orthology. The organism may not use every step.
Only part of this genome's gene assignments is listed here.

Reactions:
  L-Leucine <=> 4-Methyl-2-oxopentanoate. L-Leucine + 2-Oxoglutarate <=> 4-Methyl-2-oxopentanoate + L-Glutamate (R01090, EC 2.6.1.42). Catalysed by branched-chain amino acid aminotransferase: ilvE (ABN702_11550).
  (S)-Methylmalonyl-CoA <=> (R)-Methylmalonyl-CoA. (R)-Methylmalonyl-CoA <=> (S)-Methylmalonyl-CoA (R02765, EC 5.1.99.1). Catalysed by methylmalonyl-CoA/ethylmalonyl-CoA epimerase: mce (ABN702_05610).
  L-Leucine <=> 4-Methyl-2-oxopentanoate. L-Leucine + H2O + NAD+ <=> 4-Methyl-2-oxopentanoate + Ammonia + NADH + H+ (R01088, EC 1.4.1.9). Catalysed by leucine dehydrogenase: bcd (ABN702_05195).
  (S)-Methylmalonate semialdehyde => Methylmalonate. (S)-Methylmalonate semialdehyde + NAD+ + H2O <=> Methylmalonate + NADH + H+ (R03869, EC 1.2.1.3). Catalysed by aldehyde dehydrogenase (NAD+): ABN702_08015.
  L-Valine <=> 3-Methyl-2-oxobutanoic acid. L-Valine + 2-Oxoglutarate <=> 3-Methyl-2-oxobutanoic acid + L-Glutamate (R01214, EC 2.6.1.42). Catalysed by branched-chain amino acid aminotransferase: ilvE.
  L-Valine <=> 3-Methyl-2-oxobutanoic acid. L-Valine + H2O + NAD+ <=> 3-Methyl-2-oxobutanoic acid + Ammonia + NADH + H+ (R01434, EC 1.4.1.9). Catalysed by leucine dehydrogenase: bcd.
  L-Isoleucine <=> (S)-3-Methyl-2-oxopentanoic acid. L-Isoleucine + 2-Oxoglutarate <=> (S)-3-Methyl-2-oxopentanoic acid + L-Glutamate (R02199, EC 2.6.1.42). Catalysed by branched-chain amino acid aminotransferase: ilvE.

This pathway is Valine, leucine and isoleucine degradation - Bacillus haimaensis.
KEGG pathway bham00280
Class: Metabolism > Amino acid metabolism
